Sulfoquinovose metabolism - Phaeodactylum tricornutum
KEGG pathway pti00566
Organism: Phaeodactylum tricornutum (Eukaryotes > Protists > Stramenopiles > Diatoms)
Projected from a reference pathway through KEGG orthologs, so not all of it need apply to this organism.

Sulfoquinovosyldiacylglycerol (SQDG) biosynthesis, glucose-1P => SQDG (module M01048, partly present)
Step 1: D-Glucose 1-phosphate => UDP-glucose. Reaction R00289. No gene is listed for this step.
Step 2: UDP-glucose => UDP-6-sulfoquinovose. UDP-glucose + Sulfite <=> UDP-6-sulfoquinovose + H2O (R05775, EC 3.13.1.1). Catalysed by UDP-sulfoquinovose synthase: SQD1 (PHATR_21201).
Step 3: UDP-6-sulfoquinovose + 1,2-Diacyl-sn-glycerol => Sulfoquinovosyldiacylglycerol. UDP-6-sulfoquinovose + 1,2-Diacyl-sn-glycerol <=> Sulfoquinovosyldiacylglycerol + UDP (R06867). Catalysed by sulfoquinovosyltransferase: SQD2 (PHATRDRAFT_50356).

Further reactions
* (2R)-3-Sulfolactate <=> 3-Sulfopyruvate. (2R)-3-Sulfolactate + NAD+ <=> 3-Sulfopyruvate + NADH + H+ (R07136, EC 1.1.1.37). Catalysed by malate dehydrogenase: MDH (PHATRDRAFT_51297).
